Pentose and glucuronate interconversions - Rhodomicrobium vannielii
KEGG pathway rva00040
Organism: Rhodomicrobium vannielii (Prokaryotes > Bacteria > Alphaproteobacteria > Rhodomicrobium)
Genes are placed on KEGG's reference pathway by orthology. The organism may not use every step.
Class: Metabolism > Carbohydrate metabolism

## Reactions
- UDP-glucose <=> UDP-glucuronate. UDP-glucose + H2O + 2 NAD+ <=> UDP-glucuronate + 2 NADH + 2 H+ (R00286, EC 1.1.1.22). Catalysed by UDPglucose 6-dehydrogenase: Rvan_2278.
- D-Glucose 1-phosphate => UDP-glucose. UTP + D-Glucose 1-phosphate <=> Diphosphate + UDP-glucose (R00289, EC 2.7.7.9). Catalysed by UTP--glucose-1-phosphate uridylyltransferase: Rvan_1313.
- D-Ribulose 5-phosphate <=> D-Xylulose 5-phosphate (R01529, EC 5.1.3.1). Catalysed by ribulose-phosphate 3-epimerase: Rvan_0007.
